Organism: Balaenoptera physalus. Proteins placed by automatic annotation (unreviewed entries).

Sub-pathway: CTP from cytidine
Step 1 of 3: uridine/cytidine kinase (EC 2.7.1.48). Genes: E2I00_009126 (A0A6A1Q3C3), E2I00_004286 (A0A6A1QGX6)
  uridine + ATP = UMP + ADP + H(+) [RHEA:16825]
  cytidine + ATP = CMP + ADP + H(+) [RHEA:24674]

Pathway: CTP biosynthesis via salvage pathway (pyrimidine metabolism) in Balaenoptera physalus.
